Cysteine Metabolism in Methyloversatilis thermotolerans 3t
Subsystem of EMBL GEMs Methyloversatilis thermotolerans 3t, a genome-scale metabolic model of Methyloversatilis thermotolerans 3t. It holds 12 reactions and 20 genes.
The model file names no subsystems; reactions are grouped by the subsystem or pathway that their identifiers have in BiGG, VMH, KEGG or MetaCyc, so a group may be only a fragment of its pathway.

1. Alanyl aminopeptidase (cys-gly), EC 3.4.13.18
   Cys-Gly + H2O => L-Cysteine + Glycine  (cytosol)
   Genes: WP_018411662.1 or WP_018411806.1 or WP_020565937.1

2. Cysteine Desulfhydrase, EC 4.4.1.8
   L-Cysteine + H2O => Hydrogen sulfide + Ammonium + Pyruvate  (cytosol)
   Genes: WP_018411388.1

3. Cysteine synthase, EC 2.5.1.65
   O-Acetyl-L-serine + Hydrogen sulfide => Acetate + L-Cysteine + H+  (cytosol)
   Genes: WP_026224363.1

4. Cysteine desulfurase
   L-Cysteine => L-Alanine + Sulfur  (cytosol)
   Genes: WP_020565937.1

5. Sulfate adenyltransferase, EC 2.7.7.4
   ATP + GTP + H2O + Sulfate => Adenosine 5'-phosphosulfate + GDP + Phosphate + Diphosphate  (cytosol)
   Genes: WP_018413333.1 or (WP_018410932.1 and WP_040570783.1) or (WP_018411599.1 and WP_018411600.1) or (WP_018411599.1 and WP_026224539.1) or (WP_018411599.1 and WP_040570783.1)

6. Adenylyl-sulfate kinase, EC 2.7.1.25
   Adenosine 5'-phosphosulfate + ATP => ADP + H+ + 3'-Phosphoadenylyl sulfate  (cytosol)
   Genes: WP_018410847.1 or (WP_018411599.1 and WP_018411600.1)

7. Phosphoadenylyl-sulfate reductase (thioredoxin), EC 1.8.4.8
   3'-Phosphoadenylyl sulfate + Reduced thioredoxin => 2 H+ + Adenosine 3',5'-bisphosphate + Sulfite + Oxidized thioredoxin  (cytosol)
   Genes: WP_018411747.1 or WP_018412279.1

8. 3',5'-bisphosphate nucleotidase, EC 3.1.3.7
   H2O + Adenosine 3',5'-bisphosphate => AMP + Phosphate  (cytosol)
   Genes: WP_018410385.1

9. Phosphoadenylyl-sulfate reductase (glutaredoxin), EC 1.8.4.8
   Glutaredoxin (reduced) + 3'-Phosphoadenylyl sulfate => Glutaredoxin (oxidized) + 2 H+ + Adenosine 3',5'-bisphosphate + Sulfite  (cytosol)
   Genes: WP_018413016.1 or WP_026224796.1

10. Serine O-acetyltransferase, EC 2.3.1.30
   Acetyl-CoA + L-Serine <=> O-Acetyl-L-serine + CoA  (cytosol)
   Genes: WP_018410250.1 or WP_018412931.1

11. O-acetyl-L-serine sulfhydrylase, EC 2.5.1.47
   O-Acetyl-L-serine + Thiosulfate => Acetate + S-Sulfo-L-cysteine  (cytosol)
   Genes: WP_018411501.1

12. S-sulfo-L-cysteine sulfite lyase
   2 Reduced glutathione + S-Sulfo-L-cysteine => L-Cysteine + Oxidized glutathione + H+ + Sulfite  (cytosol)